Butanoate metabolism in Clostridium amylolyticum DSM 21864
Subsystem of EMBL GEMs Clostridium amylolyticum DSM 21864, a genome-scale metabolic model of Clostridium amylolyticum DSM 21864. It holds 4 reactions and 4 genes.
The model file names no subsystems; reactions are grouped by the subsystem or pathway that their identifiers have in BiGG, VMH, KEGG or MetaCyc, so a group may be only a fragment of its pathway.

1. R R  butanediol dehydrogenase (BTDD_RR), EC 1.1.1.4
   Nicotinamide adenine dinucleotide + R R 2 3 Butanediol ⇌ H+ + Nicotinamide adenine dinucleotide - reduced + R Acetoin  (cytosol)
   Genes: WP_073006451.1

2. Butyrate kinase (BUTKr), EC 2.7.2.7
   ATP + Butyrate (n-C4:0) → ADP + Butanoyl phosphate  (cytosol)
   Genes: WP_073007041.1 or WP_073007043.1

3. Phosphate butyryltransferase (PBUTT), EC 2.3.1.19
   Butanoyl-CoA + Phosphate ⇌ Coenzyme A + Butanoyl phosphate  (cytosol)
   Genes: WP_073007042.1

4. HCO3 equilibration reaction (HCO3E), EC 4.2.1.1
   CO2 + H2O ⇌ H+ + Bicarbonate  (cytosol)
   Genes: none (spontaneous)

Genes: WP_073006451.1, WP_073007041.1, WP_073007043.1, WP_073007042.1